Pantothenate and coenzyme A biosynthesis III

Organism: Chara braunii
Source: Plant Reactome R-CBA-1119394

Inferred computationally, by protein orthology, from the curated rice pathway; names of forms and residue numbers follow that pathway's proteins.

Part of: Cofactor biosyntheses

Steps in order:

Reaction 1: pantoyl lactone+beta-alanine->pantothenate
Reaction: pantoyl lactone + b-Ala → PanK
Location: cytosol
Catalyst: CBR_g41676, pantoate-beta-alanine ligase activity (EC 6.3.2.1)
Where:
  pantoyl lactone = (R)-pantolactone
  b-Ala = beta-alanine zwitterion
  PanK = (R)-pantothenate
Leads to: step 2

Reaction 2: Pantothenate kinase
Reaction: PanK + ATP → ADP + PPanK
Location: cytosol
Catalyst: CBR_g36866
Where:
  PPanK = (R)-4'-phosphonatopantothenate(3-)
Follows, from another pathway: Pantoate--beta-alanine ligase (in Pantothenate biosynthesis I)

Members (2): CBR_g36866, CBR_g41676